Pentose and glucuronate interconversions in Veillonella infantium (metagenomic species pangenome msp_0148c)
Subsystem of Gut microbiome atlas model msp_0148c, a genome-scale metabolic model of Veillonella infantium (metagenomic species pangenome msp_0148c). It holds 4 reactions.
The model file names no subsystems; reactions are grouped by the subsystem or pathway that their identifiers have in BiGG, VMH, KEGG or MetaCyc, so a group may be only a fragment of its pathway.

1. 2,5-dioxopentanoate:NADP+ 5-oxidoreductase, EC 1.2.1.26
   H2O + NADP + 2,5-Dioxopentanoate → NADPH + 2-Oxoglutarate + 2 H+  (cytosol)

2. UTP:alpha-D-glucose-1-phosphate uridylyltransferase, EC 2.7.7.9
   UTP + Glucose-1-phosphate ⇌ PPi + UDP-glucose  (cytosol)

3. UDPglucose:NAD+ oxidoreductase, EC 1.1.1.22
   H2O + 2 NAD + UDP-glucose → 2 NADH + 3 H+ + UDPglucuronate  (cytosol)

4. rxn05122, EC 3.2.1.67
   H2O + Digalacturonate → 2 D-Galacturonate  (cytosol)